# Protein homeostasis > ubiquitin-proteasome system > ubiquitin-fold protein conjugation > Cullin-based ubiquitylation complexes > CUL4-DDB1 E3 ubiquitin ligase complexes > substrate adaptor activities > substrate adaptor (OZS3)

Organism: Oryza alta
Source: MapMan bin assignment (PLAZA 5.0)

Genes assigned to this bin (2):
- GWHGAZTO008899
- GWHGAZTO061244

Identifier: 19.2.2.8.3.4.1
Parent bin: Protein homeostasis > ubiquitin-proteasome system > ubiquitin-fold protein conjugation > Cullin-based ubiquitylation complexes > CUL4-DDB1 E3 ubiquitin ligase complexes > substrate adaptor activities
